Organism: Dyadobacter fermentans DSM 18053, genome GCF_000023125.1 (Bacteroidota); 6 of 6 orthologous groups of one pathway present.

- GdhA, Glutamate dehydrogenase (COG0334; EC 1.4.1.2;EC 1.4.1.4): DFER_RS10900 (WP_222837329.1, 445 aa), DFER_RS16830 (WP_015812854.1, 424 aa)
  L-glutamate + NAD(+) + H2O = 2-oxoglutarate + NH4(+) + NADH + H(+); L-glutamate + NADP(+) + H2O = 2-oxoglutarate + NH4(+) + NADPH + H(+)
- GlnA, Glutamine synthetase (COG0174; EC 6.3.1.2): DFER_RS02210 (WP_012780065.1, 336 aa), DFER_RS23255 (WP_015814112.1, 458 aa)
  L-glutamate + NH4(+) + ATP = L-glutamine + ADP + phosphate + H(+)
- GltB1, Glutamate synthase domain 1 (COG0067; EC 1.4.1.13): DFER_RS27320 (WP_015814910.1, 1526 aa)
  2 L-glutamate + NADP(+) = L-glutamine + 2-oxoglutarate + NADPH + H(+)
- GltB2, Glutamate synthase domain 2 (COG0069; EC 1.4.1.13): DFER_RS24945 (WP_015814449.1, 531 aa), DFER_RS27320 (WP_015814910.1, 1526 aa)
  2 L-glutamate + NADP(+) = L-glutamine + 2-oxoglutarate + NADPH + H(+)
- GltB3, Glutamate synthase domain 3 (COG0070; EC 1.4.1.13): DFER_RS27320 (WP_015814910.1, 1526 aa)
  2 L-glutamate + NADP(+) = L-glutamine + 2-oxoglutarate + NADPH + H(+)
- GltD, NADPH-dependent glutamate synthase small chain (COG0493; EC 1.4.1.13): DFER_RS27315 (WP_015814909.1, 502 aa)
  2 L-glutamate + NADP(+) = L-glutamine + 2-oxoglutarate + NADPH + H(+)

Pathway or system: Glutamine biosynthesis.
